Amino acids and related molecules in Alteromonas lipolytica JW12
Subsystem of EMBL GEMs Alteromonas lipolytica JW12, a genome-scale metabolic model of Alteromonas lipolytica JW12. It holds 8 reactions and 6 genes.
The model file names no subsystems; reactions are grouped by the subsystem or pathway that their identifiers have in BiGG, VMH, KEGG or MetaCyc, so a group may be only a fragment of its pathway.

reaction | equation | compartment | EC | gene rule | PMID
ACODA_1: Acetylornithine deacetylase | N2-Acetyl-L-ornithine + H2O → Acetate + L Ornithine | cytosol | 3.5.1.14, 3.5.1.16 | WP_070174452.1 | -
OCBT_1: Ornithine carbamoyltransferase | Carbamoyl phosphate + L Ornithine ⇌ L-Citrulline + H+ + Phosphate | cytosol | 2.1.3.3 | WP_070177624.1 | -
DHAD3: Dihydroxy acid dehydratase  2 3 dihydroxy 3 methylpentanoate | (R)-2,3-Dihydroxy-3-methylpentanoate → H2O + R 2 Oxo 3 methylpentanoate | cytosol | - | - | -
ILEDHr: Isoleucine dehydrogenase | H2O + L-Isoleucine + NAD+ ⇌ H+ + NADH + Ammonium + R 2 Oxo 3 methylpentanoate | cytosol | 1.4.1.20, 1.4.1.9 | WP_070174749.1 | -
HSTPTr: Histidinol phosphate transaminase | L-Glutamate + 3-(Imidazol-4-yl)-2-oxopropyl phosphate → 2-Oxoglutarate + H+ + L-Histidinol phosphate | cytosol | 2.6.1.9 | WP_070177763.1 | -
TRPAS1: Tryptophanase  L cysteine | L-Cysteine + H2O → H+ + Hydrogen sulfide + Ammonium + Pyruvate | cytosol | 4.4.1.1, 4.4.1.28, 4.4.1.8 | WP_083271896.1 | -
METSR_S1: L methionine S oxide reductase  trdrd | Reduced thioredoxin + L Methionine S oxide → H2O + L-Methionine + Oxidized thioredoxin | cytosol | 1.8.4.13, 1.8.4.14 | WP_070177898.1 | -
METSR_S2: L methionine S oxide reductase  H2O2 | Hydrogen peroxide + L-Methionine → H2O + L Methionine S oxide | cytosol | - | WP_070177898.1 | -